8128 (GEMsforTrophicLevels): Tyrosine metabolism
Organism: Oreochromis niloticus
77 reactions and 82 genes.

1. HMR_4681, EC 4.1.1.28
   H+ + phenylalanine -> CO2 + phenethylamine  (cytosol)
   Genes: ddc

2. HMR_4682, EC 1.4.3.4, 1.4.3.21
   H2O + O2 + phenethylamine -> H+ + H2O2 + NH3 + phenylacetaldehyde  (cytosol)
   Genes: aoc1 or aoc2 or si:ch211-127i16.2 or ENSONIG00000016280

3. HMR_4683, EC 1.2.1.5, 1.2.1.39
   H2O + NAD+ + phenylacetaldehyde -> 2 H+ + NADH + phenylacetate  (cytosol)
   Genes: aldh3b1 or aldh3a2b or LOC100693723 or aldh3b4 or aldh9a1b
   Evidence: PMID 15230339

4. HMR_4686, EC 1.2.1.5
   2 H+ + NADPH + phenylacetate <-> H2O + NADP+ + phenylacetaldehyde  (cytosol)
   Genes: aldh3b1 or aldh3a2b or LOC100693723 or aldh3b4 or aldh9a1b
   Evidence: PMID 17379813, 18621017

5. Formation of Tyraminium
   H+ + NADPH + O2 + phenethylamine -> H2O + NADP+ + tyramine  (cytosol)
   Evidence: PMID 23683503

6. HMR_8535, EC 2.8.2.1
   PAPS + tyramine -> H+ + PAP + tyramine-O-sulfate  (cytosol)
   Genes: sult5a1 or ENSONIG00000007254 or LOC109194326 or LOC109194237 or LOC100689712 or LOC109194288 or LOC100706428 or ENSONIG00000039142 or LOC100694390 or ENSONIG00000039747 or LOC100694119

7. Formation of Dopamine
   H+ + NADPH + O2 + tyramine -> dopamine + H2O + NADP+  (cytosol)
   Evidence: PMID 23683503

8. HMR_7689, EC 2.8.2.1
   dopamine + PAPS -> dopamine-3-O-sulfate + H+ + PAP  (cytosol)
   Genes: sult5a1 or ENSONIG00000007254 or LOC109194326 or LOC109194237 or LOC100689712 or LOC109194288 or LOC100706428 or ENSONIG00000039142 or LOC100694390 or ENSONIG00000039747 or LOC100694119

9. Dopamine 4-O-Sulfotransferase, EC 2.8.2.1
   dopamine + PAPS -> H+ + PAP + Dopamine 4-O-Sulphate  (cytosol)
   Genes: sult5a1 or ENSONIG00000007254 or LOC109194326 or LOC109194237 or LOC100689712 or LOC109194288 or LOC100706428 or ENSONIG00000039142 or LOC100694390 or ENSONIG00000039747 or LOC100694119
   Evidence: PMID 23683503

10. Dopamine 4-O-Glucuronidation, EC 2.4.1.17
   dopamine + UDP-glucuronate -> H+ + UDP + Dopamine-4-O-Glucuronide  (cytosol)
   Genes: (chpf2 and chsy1) or csgalnact1a or csgalnact2 or LOC100694211 or LOC100706120
   Evidence: PMID 19116261

11. Dopamine 3-O-Glucuronidation, EC 2.4.1.17
   dopamine + UDP-glucuronate -> H+ + UDP + Dopamine-3-O-Glucuronide  (cytosol)
   Genes: (chpf2 and chsy1) or csgalnact1a or csgalnact2 or LOC100694211 or LOC100706120
   Evidence: PMID 23683503

12. Tyrosinase: Dopamine Oxidation, EC 1.14.18.1
   2 dopamine + O2 -> 2 dopamine-O-quinone + 2 H2O  (cytosol)
   Genes: LOC100700374 or tyr
   Evidence: PMID 10563835

13. Dopamine-O-Quinone Oxidase
   dopamine-O-quinone + H2O2 -> H2O + 6-Hydroxydopamine-Quinone  (cytosol)
   Evidence: PMID 10563835

14. Dopamine-O-Quinone Cysteine Addition
   cysteine + dopamine-O-quinone -> 5-S-Cysteinyldopamine  (cytosol)
   Evidence: PMID 9952424

15. HMR 4702, EC 4.1.1.-
   homogentisate + NADPH + O2 -> CO2 + gentisate aldehyde + H2O + NADP+  (cytosol)

16. HMR_4703, EC 1.2.1.29
   gentisate aldehyde + H2O + NAD+ -> 2,5-dihydroxybenzoate + 2 H+ + NADH  (cytosol)
   Genes: aox6
   Evidence: PMID 11569919, 16143537

17. HMR_4704, EC 1.2.3.1
   gentisate aldehyde + H2O + O2 -> 2,5-dihydroxybenzoate + H+ + H2O2  (cytosol)
   Genes: aox6
   Evidence: PMID 11569919, 16143537

18. HMR_8094
   noradrenaline + PAPS -> H+ + norepinephrine sulfate + PAP  (cytosol)
   Genes: sult5a1 or ENSONIG00000007254 or LOC109194326 or LOC109194237 or LOC100689712 or LOC109194288 or LOC100706428 or ENSONIG00000039142 or LOC100694390 or ENSONIG00000039747 or LOC100694119

19. HMR_8529, EC 1.4.3.6, 1.4.3.21, 1.4.3.22
   H2O + methylamine + O2 -> formaldehyde + H+ + H2O2 + NH3  (cytosol)
   Genes: aoc1 or aoc2

20. HMR_3935, EC 4.4.1.22
   formaldehyde + GSH <-> hydroxymethylglutathione  (cytosol)
   Genes: hmgcl

21. HMR_8530, EC 1.1.1.1
   formaldehyde + GSH + NAD+ <-> formylglutathione + H+ + NADH  (cytosol)
   Genes: adhfe1 or LOC100706008 or ENSONIG00000019487

22. HMR_8534, EC 2.8.2.1
   PAPS + triiodothyronine -> 3,5,3-triiodothyronine-4-sulfate + H+ + PAP  (cytosol)
   Genes: sult5a1 or ENSONIG00000007254 or LOC109194326 or LOC109194237 or LOC100689712 or LOC109194288 or LOC100706428 or ENSONIG00000039142 or LOC100694390 or ENSONIG00000039747 or LOC100694119

23. HMR_8537, EC 1.14.16.2
   O2 + tetrahydrobiopterin + tyrosine -> 4alpha-hydroxytetrahydrobiopterin + L-dopa  (cytosol)
   Genes: th

24. HMR_8542, EC 1.14.18.1
   2 L-dopa + O2 -> 2 H2O + 2 L-dopaquinone  (cytosol)
   Genes: LOC100700374 or tyr

25. HMR_8541, EC 1.14.18.1
   O2 + 2 tyrosine -> 2 L-dopa  (cytosol)
   Genes: LOC100700374 or tyr

26. HMR_8630, EC 1.14.18.1
   2 4-coumarate + O2 -> 2 caffeate  (cytosol)
   Genes: LOC100700374 or tyr

27. Methylamine Oxidase, EC 1.4.3.6
   H2O + methylamine + O2 -> formaldehyde + H2O2 + NH4+  (cytosol)
   Genes: aoc1 or aoc2
   Evidence: PMID 11136547, 14715500, 9131641

28. Tyrosinase
   5,6-dihydroxyindole-2-carboxylate -> Melanin  (cytosol)
   Genes: LOC100711312 or tyrp1b
   Evidence: PMID 9434945

29. Steryl-Sulfatase, EC 3.1.6.2
   H2O + 3,3-diiodo-L-thyronine-4-O-sulfate <-> H+ + sulfate + 3,3-diiodo-L-thyronine  (Golgi apparatus)
   Genes: sts
   Evidence: PMID 11861502, 2765556, 3988241, 7263841, 8767510

30. Steryl-Sulfatase, EC 3.1.6.2
   H2O + 3,5-diiodo-L-thyronine-4-O-sulfate <-> H+ + sulfate + 3,5-diiodo-L-thyronine  (Golgi apparatus)
   Genes: sts
   Evidence: PMID 11861502, 2765556, 3988241, 7263841, 8767510

31. Steryl-Sulfatase, EC 3.1.6.2
   H2O + 3-monoiodo-L-thyronine-4-O-sulfate <-> H+ + sulfate + 3-monoiodo-L-thyronine  (Golgi apparatus)
   Genes: sts
   Evidence: PMID 11861502, 2765556, 3988241, 7263841, 8767510

32. Steryl-Sulfatase, EC 3.1.6.2
   H2O + 3,3-diiodo-L-thyronine-4-O-sulfate <-> 3,3-diiodo-L-thyronine + H+ + sulfate  (endoplasmic reticulum)
   Genes: sts
   Evidence: PMID 11861502, 2765556, 3988241, 7263841, 8767510

33. Steryl-Sulfatase, EC 3.1.6.2
   H2O + 3,5-diiodo-L-thyronine-4-O-sulfate <-> 3,5-diiodo-L-thyronine + H+ + sulfate  (endoplasmic reticulum)
   Genes: sts
   Evidence: PMID 11861502, 2765556, 3988241, 7263841, 8767510

34. Steryl-Sulfatase, EC 3.1.6.2
   H2O + 3-monoiodo-L-thyronine-4-O-sulfate <-> 3-monoiodo-L-thyronine + H+ + sulfate  (endoplasmic reticulum)
   Genes: sts
   Evidence: PMID 11861502, 2765556, 3988241, 7263841, 8767510

35. Glucuronosyltransferase, EC 2.4.1.17
   UDP-glucuronate + 3,5,3,5-Tetraiodothyroacetate -> H+ + UDP + 3,5,3,5-Tetraiodothyroacetate-Beta-D-Glucuronoside  (cytosol)
   Genes: LOC100534482 or ENSONIG00000015663 or ENSONIG00000042403
   Evidence: PMID 3090812, 7364927, 8070342, 9633995

36. Glucuronosyltransferase, EC 2.4.1.17
   UDP-glucuronate + 3,5,3,5-Tetraiodothyroacetate -> H+ + UDP + 3,5,3,5-Tetraiodothyroacetate-Beta-D-Glucuronoside  (endoplasmic reticulum)
   Genes: LOC100534482 or ENSONIG00000004624 or ENSONIG00000010731 or ENSONIG00000010735 or ENSONIG00000015663 or ENSONIG00000020570 or LOC100707235 or LOC100699344 or ENSONIG00000021087 or LOC109196241 or ENSONIG00000027491 or ENSONIG00000027852 or LOC100708034 or ENSONIG00000029855 or ENSONIG00000030092 or LOC100708305 or ENSONIG00000033191 or LOC102077549 or LOC112841630 or ENSONIG00000034086 or LOC112841656 or LOC109204527 or ENSONIG00000037642 or ENSONIG00000037955 or ENSONIG00000038341 or ENSONIG00000038601 or ENSONIG00000040042 or LOC109204569 or LOC102077353 or ENSONIG00000040648 or ENSONIG00000042403 or LOC106098479
   Evidence: PMID 3090812, 7364927, 8070342, 9633995

37. Glucuronosyltransferase, EC 2.4.1.17
   UDP-glucuronate + 3,3,5-Triiodothyroacetate -> H+ + UDP + 3,3,5-Triiodothyroacetate-Beta-D-Glucuronoside  (cytosol)
   Genes: LOC100534482 or ENSONIG00000015663 or ENSONIG00000042403
   Evidence: PMID 2229315, 8070342, 9633995

38. Glucuronosyltransferase, EC 2.4.1.17
   UDP-glucuronate + 3,3,5-Triiodothyroacetate -> H+ + UDP + 3,3,5-Triiodothyroacetate-Beta-D-Glucuronoside  (endoplasmic reticulum)
   Genes: LOC100534482 or ENSONIG00000004624 or ENSONIG00000010731 or ENSONIG00000010735 or ENSONIG00000015663 or ENSONIG00000020570 or LOC100707235 or LOC100699344 or ENSONIG00000021087 or LOC109196241 or ENSONIG00000027491 or ENSONIG00000027852 or LOC100708034 or ENSONIG00000029855 or ENSONIG00000030092 or LOC100708305 or ENSONIG00000033191 or LOC102077549 or LOC112841630 or ENSONIG00000034086 or LOC112841656 or LOC109204527 or ENSONIG00000037642 or ENSONIG00000037955 or ENSONIG00000038341 or ENSONIG00000038601 or ENSONIG00000040042 or LOC109204569 or LOC102077353 or ENSONIG00000040648 or ENSONIG00000042403 or LOC106098479
   Evidence: PMID 2229315, 8070342, 9633995

39. Glucuronosyltransferase, EC 2.4.1.17
   UDP-glucuronate + 3,5,3-Triiodothyroacetate -> H+ + UDP + 3,5,3-Triiodothyroacetate-Beta-D-Glucuronoside  (cytosol)
   Genes: LOC100534482 or ENSONIG00000015663 or ENSONIG00000042403
   Evidence: PMID 2229315, 8070342, 9633995

40. Glucuronosyltransferase, EC 2.4.1.17
   UDP-glucuronate + 3,5,3-Triiodothyroacetate -> H+ + UDP + 3,5,3-Triiodothyroacetate-Beta-D-Glucuronoside  (endoplasmic reticulum)
   Genes: LOC100534482 or ENSONIG00000004624 or ENSONIG00000010731 or ENSONIG00000010735 or ENSONIG00000015663 or ENSONIG00000020570 or LOC100707235 or LOC100699344 or ENSONIG00000021087 or LOC109196241 or ENSONIG00000027491 or ENSONIG00000027852 or LOC100708034 or ENSONIG00000029855 or ENSONIG00000030092 or LOC100708305 or ENSONIG00000033191 or LOC102077549 or LOC112841630 or ENSONIG00000034086 or LOC112841656 or LOC109204527 or ENSONIG00000037642 or ENSONIG00000037955 or ENSONIG00000038341 or ENSONIG00000038601 or ENSONIG00000040042 or LOC109204569 or LOC102077353 or ENSONIG00000040648 or ENSONIG00000042403 or LOC106098479
   Evidence: PMID 2229315, 8070342, 9633995

41. Glucuronosyltransferase, EC 2.4.1.17
   UDP-glucuronate + 3,5-Diiodothyroacetate -> H+ + UDP + 3,5-Diiodothyroacetate-Beta-D-Glucuronoside  (cytosol)
   Genes: LOC100534482 or ENSONIG00000015663 or ENSONIG00000042403
   Evidence: PMID 2627761, 7410532, 8070342, 9633995

42. Glucuronosyltransferase, EC 2.4.1.17
   UDP-glucuronate + 3,5-Diiodothyroacetate -> H+ + UDP + 3,5-Diiodothyroacetate-Beta-D-Glucuronoside  (endoplasmic reticulum)
   Genes: LOC100534482 or ENSONIG00000004624 or ENSONIG00000010731 or ENSONIG00000010735 or ENSONIG00000015663 or ENSONIG00000020570 or LOC100707235 or LOC100699344 or ENSONIG00000021087 or LOC109196241 or ENSONIG00000027491 or ENSONIG00000027852 or LOC100708034 or ENSONIG00000029855 or ENSONIG00000030092 or LOC100708305 or ENSONIG00000033191 or LOC102077549 or LOC112841630 or ENSONIG00000034086 or LOC112841656 or LOC109204527 or ENSONIG00000037642 or ENSONIG00000037955 or ENSONIG00000038341 or ENSONIG00000038601 or ENSONIG00000040042 or LOC109204569 or LOC102077353 or ENSONIG00000040648 or ENSONIG00000042403 or LOC106098479
   Evidence: PMID 2627761, 7410532, 8070342, 9633995

43. Glutathione Transferase, EC 2.5.1.18
   GSH + L-dopaquinone <-> 5-S-glutathionyl-L-dopa  (peroxisome)
   Genes: LOC100709083
   Evidence: PMID 10903891

44. Glutathione Transferase, EC 2.5.1.18
   GSH + adrenochrome <-> 5-S-glutathionyl-adrenochrome hydroquinone  (peroxisome)
   Genes: LOC100709083
   Evidence: PMID 9038184, 9164836

45. Glutathione Transferase, EC 2.5.1.18
   GSH + noradrenochrome <-> 5-S-glutathionyl-noradrenochrome hydroquinone  (peroxisome)
   Genes: LOC100709083
   Evidence: PMID 9038184, 9164836

46. Glutathione Transferase, EC 2.5.1.18
   GSH + L-dopachrome <-> 5-S-glutathionyl-dopachrome hydroquinone  (peroxisome)
   Genes: LOC100709083
   Evidence: PMID 10903891

47. Glutathione Transferase, EC 2.5.1.18
   GSH + dopaminochrome <-> 5-S-glutathionyl-aminochrome reduced  (peroxisome)
   Genes: LOC100709083
   Evidence: PMID 10783391, 12042665, 12618591, 12720545, 14742434, 1885604, 2034681, 2345169, 7587384, 7789971, 8276420, 8307579, 8473333, 8617495, 8703034, 9278457, 9396740, 9417084, 9480897, 9503014

48. Peroxidase, EC 1.11.1.7
   H2O2 + dopamine -> 2 H2O + dopamine-O-quinone  (lysosome)
   Genes: epx or LOC100706151
   Evidence: PMID 9164836

49. Peroxidase, EC 1.11.1.7
   H2O2 + dopamine -> 2 H2O + dopamine-O-quinone  (peroxisome)
   Evidence: PMID 9164836

50. Glutathione Transferase, EC 2.5.1.18
   GSH + dopamine-O-quinone <-> 5-S-glutathionyl-dopamine  (peroxisome)
   Genes: LOC100709083
   Evidence: PMID 10903891, 9164836

51. Tyrosinase, EC 1.14.18.1
   O2 + hordenine -> H2O + N,N-dimethyldopaminequinone  (Golgi apparatus)
   Genes: LOC100700374 or tyr
   Evidence: PMID 10620346

52. Tyrosinase, EC 1.14.18.1
   O2 + hordenine -> H2O + N,N-dimethyldopaminequinone  (lysosome)
   Genes: LOC100700374 or tyr
   Evidence: PMID 10620346

53. Methionine Synthase, EC 2.1.1.13
   noradrenaline -> 5 H+ + noradrenochrome  (endoplasmic reticulum)

54. Acetylation of Tyrosine, EC 2.3.1.1
   acetyl-CoA + tyrosine -> CoA + H+ + N-Acetyl-Tyrosine  (mitochondria)
   Evidence: PMID 7705801, 2507878, 11005799

55. Alternative Route for Formation of Succinylacetone, from Fumarylacetoacetate
   fumarylacetoacetate + H+ + NADH -> NAD+ + Succinyl-Acetoacetate  (cytosol)
   Evidence: PMID 270706, 8790725, 12052898, 16448836, 7246125, 8776026

56. Alternative Route for Formation of Succinylacetone, from Succinyl-Acetoacetate
   H+ + Succinyl-Acetoacetate -> CO2 + Succinylacetone  (cytosol)
   Evidence: PMID 270706, 8790725, 12052898, 16448836, 7246125, 8776026

57. Alternative Route for Formation of Succinylacetone, from Maleylacetoacetate
   4-maleylacetoacetate + H+ + NADH -> NAD+ + Succinyl-Acetoacetate  (cytosol)
   Evidence: PMID 270706, 8790725, 12052898, 16448836, 7246125, 8776026

58. Formation of Vanilpyruvic Acid from Vanilalanine, EC 2.6.1.2
   3-O-methyldopa + AKG <-> glutamate + Vanilpyruvic Acid  (cytosol)
   Genes: gpt or ENSONIG00000014414

59. Formation of Vanil-Lactate
   H+ + NADH + Vanilpyruvic Acid <-> NAD+ + Vanil-Lactate  (cytosol)

60. Acetylation of 3-Methoxy-Tyrosine
   acetyl-CoA + 3-O-methyldopa -> CoA + H+ + N-Acetylvanilalanine  (mitochondria)

61. 3, 4-Dihydroxyphenylethanol:NADP+ Reductase, EC 1.1.1.2
   3,4-dihydroxyphenylacetaldehyde + H+ + NADPH -> NADP+ + 3,4-Dihydroxyphenylethanol  (cytosol)
   Genes: akr1a1b
   Evidence: PMID 10797558

62. Gamma-Glutamyltransferase, EC 2.3.2.2
   H2O + 5-S-glutathionyl-L-dopa <-> glutamate + 5-S-Cysteinylglycine Dopa  (extracellular)
   Genes: ENSONIG00000009607 or LOC100703885 or LOC100694003 or ggt5b or ENSONIG00000033718
   Evidence: PMID 9195564

63. Cysteinylglycine Dipeptidase
   H2O + 5-S-Cysteinylglycine Dopa -> glycine + 5-S-cysteinyldopa  (extracellular)
   Evidence: PMID 9195564

64. Leukoaminochrome Autoxidation
   leukoaminochrome + O2 -> H2O2 + 2,3-Dihydro-1H-Indole-5,6-Dione  (cytosol)
   Evidence: PMID 22966478

65. 2, 3-Dihydro-1H-Indole-5, 6-Dione Tautomerization
   2,3-Dihydro-1H-Indole-5,6-Dione <-> dopaminochrome  (cytosol)

66. Tyrosinase: 5, 6-Dihydroxyindole Oxygen Oxidoreductase, EC 1.14.18.1
   2 dopaminochrome + O2 -> 2 H2O + 2 indole-5,6-quinone  (cytosol)
   Genes: LOC100700374 or tyr
   Evidence: PMID 24548101

67. HMR_8540
   5,6-dihydroxyindole-2-carboxylate + O2 + indole-5,6-quinone -> H2O + eumelanin  (cytosol)

68. HMR_4685, EC 1.2.1.5, 1.2.1.39
   H2O + NAD+ + phenylacetaldehyde -> 2 H+ + NADH + phenylacetate  (mitochondria)
   Genes: aldh3b1 or aldh3a2b or LOC100693723 or aldh3b4 or aldh9a1b
   Evidence: PMID 15230339

69. HMR_4687, EC 1.2.1.5
   2 H+ + NADPH + phenylacetate <-> H2O + NADP+ + phenylacetaldehyde  (mitochondria)
   Genes: aldh3b1 or aldh3a2b or LOC100693723 or aldh3b4 or aldh9a1b
   Evidence: PMID 17379813, 18621017

70. HMR_6988, EC 1.11.1.8
   2 H+ + H2O2 + 2 iodide -> 2 H2O + iodine  (cytosol)
   Genes: tpo

71. HMR_8543, EC 1.11.1.8
   3-iodo-L-tyrosine + iodine -> 3,5-diiodo-L-tyrosine + H+ + iodide  (cytosol)
   Genes: tpo

72. HMR_8544, EC 1.11.1.8
   iodine + tyrosine -> 3-iodo-L-tyrosine + H+ + iodide  (cytosol)
   Genes: tpo

73. HMR_8533, EC 1.14.18.1
   2 2-carboxy-2,3-dihydro-5,6-dihydroxyindole + O2 -> 2 H2O + 2 L-dopachrome  (cytosol)
   Genes: LOC100700374 or tyr

74. HMR_9733
   H+ + L-dopachrome -> CO2 + 5,6-dihydroxyindole  (cytosol)

75. HMR_9734, EC 1.14.18.1
   O2 + 2 5,6-dihydroxyindole -> 2 H2O + 2 indole-5,6-quinone  (cytosol)
   Genes: LOC100700374 or tyr

76. RE3198
   H+ + L-dopachrome + NADH <-> 2-carboxy-2,3-dihydro-5,6-dihydroxyindole + NAD+  (cytosol)
   Evidence: PMID 11744399

77. L-Dopachrome Decarboxylation
   H+ + L-dopachrome -> CO2 + dopaminochrome  (cytosol)
   Evidence: PMID 23683503